Pathway: Phenylalanine, tyrosine and tryptophan biosynthesis - Phnomibacter ginsenosidimutans
KEGG pathway fls00400
Organism: Phnomibacter ginsenosidimutans (Prokaryotes > Bacteria > Bacteroidota > Phnomibacter)
Projected from a reference pathway through KEGG orthologs, so not all of it need apply to this organism.
Only part of this genome's gene assignments is listed here.
Class: Metabolism > Amino acid metabolism

Tryptophan biosynthesis, chorismate => tryptophan (module M00023, complete in this genome):
(1) Chorismate => Anthranilate. Chorismate + Ammonia <=> Anthranilate + Pyruvate + H2O (R00985, EC 4.1.3.27). Catalysed by anthranilate synthase component I: GLV81_00670; anthranilate synthase component II: GLV81_00680. Alternatively: Chorismate + L-Glutamine <=> Anthranilate + Pyruvate + L-Glutamate (R00986, EC 4.1.3.27). Catalysed by anthranilate synthase component I: GLV81_00670; anthranilate synthase component II: GLV81_00680.
(2) Anthranilate <=> N-(5-Phospho-D-ribosyl)anthranilate. N-(5-Phospho-D-ribosyl)anthranilate + Diphosphate <=> Anthranilate + 5-Phospho-alpha-D-ribose 1-diphosphate (R01073, EC 2.4.2.18). Catalysed by anthranilate phosphoribosyltransferase: trpD (GLV81_00690).
(3) N-(5-Phospho-D-ribosyl)anthranilate <=> 1-(2-Carboxyphenylamino)-1-deoxy-D-ribulose 5-phosphate (R03509, EC 5.3.1.24). Catalysed by phosphoribosylanthranilate isomerase: GLV81_00700.
(4) 1-(2-Carboxyphenylamino)-1-deoxy-D-ribulose 5-phosphate <=> Indoleglycerol phosphate. 1-(2-Carboxyphenylamino)-1-deoxy-D-ribulose 5-phosphate <=> Indoleglycerol phosphate + CO2 + H2O (R03508, EC 4.1.1.48). Catalysed by indole-3-glycerol phosphate synthase: trpC (GLV81_00695).
(5) Indoleglycerol phosphate <=> L-Tryptophan. L-Serine + Indoleglycerol phosphate <=> L-Tryptophan + D-Glyceraldehyde 3-phosphate + H2O (R02722, EC 4.2.1.20). Catalysed by tryptophan synthase alpha chain: GLV81_00715; tryptophan synthase beta chain: GLV81_15055.

Phenylalanine biosynthesis, chorismate => phenylpyruvate => phenylalanine (module M00024, partly present):
(1) Chorismate <=> Prephenate (R01715, EC 5.4.99.5). Catalysed by chorismate mutase: GLV81_08095.
(2) Prephenate => Phenylpyruvate. Prephenate <=> Phenylpyruvate + H2O + CO2 (R01373, EC 4.2.1.51). Catalysed by prephenate dehydratase: GLV81_08075.
(3) Phenylpyruvate <=> L-Phenylalanine. L-Phenylalanine + 2-Oxoglutarate <=> Phenylpyruvate + L-Glutamate (R00694, EC 2.6.1.1, 2.6.1.9). Catalysed by aspartate aminotransferase: GLV81_04180, GLV81_08665; histidinol-phosphate aminotransferase: GLV81_09965, hisC (GLV81_13530).

Tyrosine biosynthesis, chorismate => HPP => tyrosine (module M00025, partly present):
(1) Chorismate <=> Prephenate. Reaction R01715 (GLV81_08095), as in step 1 of module M00024.
(2) Prephenate <=> 3-(4-Hydroxyphenyl)pyruvate. Prephenate + NAD+ <=> 3-(4-Hydroxyphenyl)pyruvate + CO2 + NADH + H+ (R01728, EC 1.3.1.12). Catalysed by prephenate dehydrogenase: GLV81_08085.
(3) 3-(4-Hydroxyphenyl)pyruvate <=> L-Tyrosine. L-Tyrosine + 2-Oxoglutarate <=> 3-(4-Hydroxyphenyl)pyruvate + L-Glutamate (R00734, EC 2.6.1.1, 2.6.1.9). Catalysed by aspartate aminotransferase: GLV81_04180, GLV81_08665; histidinol-phosphate aminotransferase: GLV81_09965, hisC.

Further reactions:
  2-Dehydro-3-deoxy-D-arabino-heptonate 7-phosphate => 3-Dehydroquinate. 2-Dehydro-3-deoxy-D-arabino-heptonate 7-phosphate <=> 3-Dehydroquinate + Orthophosphate (R03083, EC 4.2.3.4). Catalysed by 3-dehydroquinate synthase: aroB (GLV81_08100).
  3-Dehydroquinate <=> 3-Dehydroshikimate. 3-Dehydroquinate <=> 3-Dehydroshikimate + H2O (R03084, EC 4.2.1.10). Catalysed by 3-dehydroquinate dehydratase II: aroQ (GLV81_07480).
  Shikimate => Shikimate 3-phosphate. ATP + Shikimate <=> ADP + Shikimate 3-phosphate (R02412, EC 2.7.1.71). Catalysed by shikimate kinase: GLV81_10020.
  Shikimate 3-phosphate <=> 5-O-(1-Carboxyvinyl)-3-phosphoshikimate. Phosphoenolpyruvate + Shikimate 3-phosphate <=> Orthophosphate + 5-O-(1-Carboxyvinyl)-3-phosphoshikimate (R03460, EC 2.5.1.19). Catalysed by 3-phosphoshikimate 1-carboxyvinyltransferase: aroA (GLV81_08105).
  L-Arogenate => L-Phenylalanine. L-Arogenate <=> L-Phenylalanine + H2O + CO2 (R00691, EC 4.2.1.51). Catalysed by prephenate dehydratase: GLV81_08075.
  Indoleglycerol phosphate <=> Indole. Indoleglycerol phosphate <=> Indole + D-Glyceraldehyde 3-phosphate (R02340, EC 4.2.1.20). Catalysed by tryptophan synthase alpha chain: GLV81_00715; tryptophan synthase beta chain: GLV81_15055.
  Indole => L-Tryptophan. L-Serine + Indole <=> L-Tryptophan + H2O (R00674, EC 4.2.1.20). Catalysed by tryptophan synthase alpha chain: GLV81_00715; tryptophan synthase beta chain: GLV81_15055.

Modules complete in this genome:
  Tryptophan biosynthesis, chorismate => tryptophan (M00023)
